Tricarboxylic acid cycle in Zosterops hypoxanthus

Class: Carbohydrate metabolism. Proteins placed by automatic annotation (unreviewed entries).

Sub-pathway: isocitrate from oxaloacetate
Step 2 of 2: aconitate hydratase (EC 4.2.1.3). Genes: Aco2 (ZOSHYP_R01933, A0A7L2KZF3)
  citrate = D-threo-isocitrate [RHEA:10336]

Sub-pathway: succinate from succinyl-CoA (ligase route)
Step 1 of 1: succinate--CoA ligase (ADP-forming) (EC 6.2.1.5). Genes: Sucla2 (ZOSHYP_R01483, A0A7L2KS06)
  succinate + ATP + CoA = succinyl-CoA + ADP + phosphate [RHEA:17661]

Sub-pathway: fumarate from succinate (eukaryal route)
Step 1 of 1: succinate dehydrogenase (EC 1.3.5.1). Genes: Sdhb (ZOSHYP_R03496, A0A7L2KB14)
  a quinone + succinate = fumarate + a quinol [RHEA:40523]

Sub-pathway: (S)-malate from fumarate
Step 1 of 1: fumarate hydratase (EC 4.2.1.2). Genes: Fh (ZOSHYP_R07249, A0A7L2KYB9)
  (S)-malate = fumarate + H2O [RHEA:12460]
